# Peroxisome - Bacillus paralicheniformis
KEGG pathway blh04146
Organism: Bacillus paralicheniformis (Prokaryotes > Bacteria > Bacilli > Bacillus)
The steps and any description are KEGG's general ones. This genome's genes are matched to them by orthology.
Class: Cellular Processes > Transport and catabolism

[Genes]
* lcfB (BaLi_c12250): long-chain fatty-acid-CoA ligase LcfB [K01897; EC 6.2.1.3]
* lcfA (BaLi_c30850): long-chain-fatty-acid--CoA ligase LcfA [K01897; EC 6.2.1.3]
* icd (BaLi_c31420): isocitrate dehydrogenase Icd [K00031; EC 1.1.1.42]
* yngG (BaLi_c22120): 3-hydroxy-3-methylglutaryl-coenzyme [K01640; EC 4.1.3.4]
* katX (BaLi_c41210): catalase KatX [K03781; EC 1.11.1.6]
* katA (BaLi_c41230): vegetative catalase KatA [K03781; EC 1.11.1.6]
* katE (BaLi_c41890): catalase 2 [K03781; EC 1.11.1.6]
* yojM (BaLi_c23480): superoxide dismutase YojM [K04565; EC 1.15.1.1]
* sodF (BaLi_c23400): superoxide dismutase SodF [K04564; EC 1.15.1.1]
* sodA (BaLi_c27670): superoxide dismutase SodA [K04564; EC 1.15.1.1]
